IAA biosynthesis VI (via indole-3-acetamide)

Organism: Brachypodium distachyon
Source: Plant Reactome R-BDI-1119388; GO: obsolete indoleacetic acid biosynthetic process via tryptophan (GO:0009848)

Inferred computationally, by protein orthology, from the curated rice pathway; names of forms and residue numbers follow that pathway's proteins.

Part of: Hormone signaling, transport, and metabolism

Steps:

Reaction 1: indole acetamide hydrolase/amidase
indole-3-acetamide + H2O → IAA + NH3
Takes place in: cytosol
Catalyst: LOC100844843, amidase activity (EC 3.5.1.4)
Where:
  IAA = indole-3-acetic acid

Genes (1): LOC100844843